Pathway: Carotenoid biosynthesis - Roseimaritima ulvae
KEGG pathway rul00906
Organism: Roseimaritima ulvae (Prokaryotes > Bacteria > Planctomycetota > Roseimaritima)
Projected from a reference pathway through KEGG orthologs, so not all of it need apply to this organism.
Class: Metabolism > Metabolism of terpenoids and polyketides

## Lycopene biosynthesis, geranylgeranyl-PP => lycopene (module M00097, complete in this genome)
1) Geranylgeranyl diphosphate => Prephytoene diphosphate. 2 Geranylgeranyl diphosphate <=> Diphosphate + Prephytoene diphosphate (R02065, EC 2.5.1.32). Catalysed by 15-cis-phytoene synthase: crtB_2 (UC8_52600).
2) Prephytoene diphosphate => 15-cis-Phytoene. Prephytoene diphosphate <=> Diphosphate + 15-cis-Phytoene (R04218, EC 2.5.1.32). Catalysed by 15-cis-phytoene synthase: crtB_2.
3) 15-cis-Phytoene => 15,9'-dicis-Phytofluene. Reaction R09653. No gene is listed for this step.
4) 15,9'-dicis-Phytofluene => 9,15,9'-tricis-zeta-Carotene. Reaction R09654. No gene is listed for this step.
5) 9,15,9'-tricis-zeta-Carotene => 9,9'-dicis-zeta-Carotene. Reaction R09655. No gene is listed for this step.
6) 9,9'-dicis-zeta-Carotene => 7,9,9'-tricis-Neurosporene. Reaction R09656. No gene is listed for this step.
7) 7,9,9'-tricis-Neurosporene => 7,9,7',9'-tetracis-Lycopene. Reaction R09658. No gene is listed for this step.
8) 7,9,7',9'-tetracis-Lycopene => Lycopene. Reaction R07512. No gene is listed for this step.
9) From the product of step 2: 15-cis-Phytoene => all-trans-Phytofluene. 15-cis-Phytoene + Acceptor <=> all-trans-Phytofluene + Reduced acceptor (R09692, EC 1.3.99.28, 1.3.99.29, 1.3.99.31). Catalysed by phytoene desaturase: carC (UC8_19190).
10) all-trans-Phytofluene => all-trans-zeta-Carotene. all-trans-Phytofluene + Acceptor <=> all-trans-zeta-Carotene + Reduced acceptor (R04787, EC 1.3.99.28, 1.3.99.29, 1.3.99.31). Catalysed by phytoene desaturase: carC.
11) all-trans-zeta-Carotene => all-trans-Neurosporene. all-trans-zeta-Carotene + Reduced acceptor + Oxygen <=> all-trans-Neurosporene + 2 H2O + Acceptor (R04798, EC 1.3.99.26, 1.3.99.28, 1.3.99.31). Catalysed by phytoene desaturase: carC.
12) all-trans-Neurosporene => Lycopene. all-trans-Neurosporene + Reduced acceptor + Oxygen <=> Lycopene + Acceptor + 2 H2O (R04800, EC 1.3.99.26, 1.3.99.31). Catalysed by phytoene desaturase: carC.

## Further reactions
  4,4'-Diaponeurosporen-4-al => 4,4'-Diaponeurosporenic acid. 4,4'-Diaponeurosporen-4-al + Reduced acceptor + Oxygen <=> 4,4'-Diaponeurosporenic acid + Acceptor + H2O (R09728, EC 1.2.99.-). Catalysed by diapolycopene oxygenase: crtP (UC8_21150).
  Prephytoene diphosphate => 15-cis-Phytoene. Prephytoene diphosphate <=> all-trans-Phytoene + Diphosphate (R07270, EC 2.5.1.32). Catalysed by 15-cis-phytoene synthase: crtB_2.
  4,4'-Diaponeurosporene => 4,4'-Diaponeurosporenic acid. 4,4'-Diaponeurosporene + 3 Reduced acceptor + 3 Oxygen <=> 4,4'-Diaponeurosporenic acid + 3 Acceptor + 4 H2O (R07654). Catalysed by diapolycopene oxygenase: crtP.
  4,4'-Diapolycopene => 4,4'-Diapolycopenedial. 4,4'-Diapolycopene + 4 Reduced acceptor + 4 Oxygen <=> 4,4'-Diapolycopenedial + 4 Acceptor + 6 H2O (R09671, EC 1.14.99.44). Catalysed by diapolycopene oxygenase: crtP.
  Zeaxanthin => Zeaxanthin diglucoside. Zeaxanthin + 2 UDP-glucose <=> Zeaxanthin diglucoside + 2 UDP (R07574, EC 2.4.1.276). Catalysed by zeaxanthin glucosyltransferase: UC8_00670.

## Modules complete in this genome
  Lycopene biosynthesis, geranylgeranyl-PP => lycopene (M00097)
